Organism: Shewanella amazonensis SB2B. Proteins placed by automatic annotation (unreviewed entries).

Sub-pathway: D-ribulose 5-phosphate from D-glucose 6-phosphate (oxidative stage)
Step 1 of 3: glucose-6-phosphate dehydrogenase (NADP(+)) (EC 1.1.1.49); glucose-6-phosphate dehydrogenase [NAD(P)(+)] (EC 1.1.1.363). Genes: zwf (Sama_1812, A1S6L1)
  D-glucose 6-phosphate + NADP(+) = 6-phospho-D-glucono-1,5-lactone + NADPH + H(+) [RHEA:15841]
Step 2 of 3: 6-phosphogluconolactonase (EC 3.1.1.31). Genes: pgl (Sama_1811, A1S6L0)
  6-phospho-D-glucono-1,5-lactone + H2O = 6-phospho-D-gluconate + H(+) [RHEA:12556]
Step 3 of 3: phosphogluconate dehydrogenase (NADP(+)-dependent, decarboxylating) (EC 1.1.1.44). Genes: Sama_1365 (A1S5B6)
  6-phospho-D-gluconate + NADP(+) = D-ribulose 5-phosphate + CO2 + NADPH [RHEA:10116]

Pathway: pentose phosphate pathway (carbohydrate degradation) in Shewanella amazonensis SB2B.
